EMBL GEMs Parageobacillus thermoglucosidasius DSM 2542: Alanine and Aspartate Metabolism
Organism: Parageobacillus thermoglucosidasius DSM 2542
6 reactions and 7 genes.
The model file names no subsystems; reactions are grouped by the subsystem or pathway that their identifiers have in BiGG, VMH, KEGG or MetaCyc, so a group may be only a fragment of its pathway.

reaction | equation | compartment | EC | gene rule | PMID
Alanine racemase | L-Alanine <-> D-Alanine | cytosol | 5.1.1.1 | WP_013877617.1 | -
L-alanine transaminase | 2-Oxoglutarate + L-Alanine <-> L-Glutamate + Pyruvate | cytosol | 2.6.1.2 | BCV53_RS00080 [WP_013400087_1] | -
Aspartate transaminase | 2-Oxoglutarate + L-Aspartate <-> L-Glutamate + Oxaloacetate | cytosol | 2.6.1.1 | BCV53_RS15450 [WP_003249648_1] or pdxR [WP_042385097_1] | -
L-asparaginase | L-Asparagine + H2O -> L-Aspartate + Ammonium | cytosol | 3.5.1.38 | BCV53_RS15785 [WP_013400493_1] | -
Asparagine synthase (glutamine-hydrolysing) | L-Aspartate + ATP + L-Glutamine + H2O -> AMP + L-Asparagine + L-Glutamate + H+ + Diphosphate | cytosol | 6.3.5.4 | asnB [WP_003248523_1] or asnB [WP_042383723_1] | -
L-aspartate oxidase | L-Aspartate + H2O + O2 -> Hydrogen peroxide + Ammonium + Oxaloacetate | cytosol | 1.4.3.2 | WP_013876529.1 | -